A KEGG organism pathway
Organism: Vibrio sabulosilitoris MAO6
The steps and any description are KEGG's general ones. This genome's genes are matched to them by orthology.
Only part of this genome's gene assignments is listed here.

[Genes]
  atpA (MAO6_03760): F-type H+/Na+-transporting ATPase subunit alpha [K02111; EC 7.1.2.2, 7.2.2.1]

This pathway is Photosynthesis - Vibrio sabulosilitoris MAO6.
KEGG pathway vsb00195
Class: Metabolism > Energy metabolism
